Lipoprotein biosynthesis (diacylglyceryl transfer) in Ditibartonella apihabitans

Class: Protein modification. Proteins placed by automatic annotation (unreviewed entries).

Member: phosphatidylglycerol--prolipoprotein diacylglyceryl transferase (EC 2.5.1.145). Genes: lgt (BBC0178_016270, A0A1U9MC32)
  L-cysteinyl-[prolipoprotein] + a 1,2-diacyl-sn-glycero-3-phospho-(1'-sn-glycerol) = an S-1,2-diacyl-sn-glyceryl-L-cysteinyl-[prolipoprotein] + sn-glycerol 1-phosphate + H(+) [RHEA:56712]
